Organism: Saccharomyces cerevisiae S288C
Source: YeastCyc 27.5
This pathway was predicted computationally in this organism.

Steps:
1. formaldehyde + glutathione => S-(hydroxymethyl)glutathione (EC 4.4.1.22; spontaneous)
2. S-(hydroxymethyl)glutathione + NAD(P)+ => S-formylglutathione + NAD(P)H + H+ (EC 1.1.1.284)
   enzyme: S-hydroxymethyl-glutathione dehydrogenase, encoded by SFA1 (YDL168W); cofactors: Zn2+; evidence: experimental, PMID 8483449
3. S-formylglutathione + H2O => H+ + formate + glutathione (EC 3.1.2.12)
   enzyme: S-formylglutathione hydrolase, encoded by YJL068C

Genes (2): SFA1, YJL068C

The pathway described above is: formaldehyde oxidation II (glutathione-dependent)

Identifier: PWY-1801
Synonyms: formaldehyde oxidation II (GSH-dependent)
Pathway class: Formaldehyde Oxidation
Linked pathways: formate -> formate oxidation to CO2
Evidence: computational
